# Xylene degradation - Klebsiella variicola DSM 15968
KEGG pathway kvq00622
Organism: Klebsiella variicola DSM 15968 (Prokaryotes > Bacteria > Enterobacteria > Klebsiella)
Derived from the reference map by orthology, which does not show that the pathway is active here.
Class: Metabolism > Xenobiotics biodegradation and metabolism

Benzoate degradation, benzoate => catechol / methylbenzoate => methylcatechol (module M00551, complete in this genome)
1) Benzoate => (1R,6S)-1,6-Dihydroxycyclohexa-2,4-diene-1-carboxylate. Benzoate + NADH + H+ + Oxygen <=> (1R,6S)-1,6-Dihydroxycyclohexa-2,4-diene-1-carboxylate + NAD+ (R05621, EC 1.14.12.10). Catalysed by benzoate/toluate 1,2-dioxygenase subunit alpha: SP68_02905; benzoate/toluate 1,2-dioxygenase subunit beta: SP68_02900; benzoate/toluate 1,2-dioxygenase reductase component: SP68_02895.
2) (1R,6S)-1,6-Dihydroxycyclohexa-2,4-diene-1-carboxylate => Catechol. (1R,6S)-1,6-Dihydroxycyclohexa-2,4-diene-1-carboxylate + NAD+ <=> Catechol + NADH + CO2 + H+ (R00813, EC 1.3.1.25). Catalysed by dihydroxycyclohexadiene carboxylate dehydrogenase: benD (SP68_02890).
3) New starting compound: Toluate => cis-1,2-Dihydroxy-4-methylcyclohexa-3,5-diene-1-carboxylate. Toluate + Oxygen + NADH + H+ <=> cis-1,2-Dihydroxy-4-methylcyclohexa-3,5-diene-1-carboxylate + NAD+ (R05290, EC 1.14.12.-). Catalysed by benzoate/toluate 1,2-dioxygenase subunit alpha: SP68_02905; benzoate/toluate 1,2-dioxygenase subunit beta: SP68_02900; benzoate/toluate 1,2-dioxygenase reductase component: SP68_02895.
4) cis-1,2-Dihydroxy-4-methylcyclohexa-3,5-diene-1-carboxylate => 4-Methylcatechol. cis-1,2-Dihydroxy-4-methylcyclohexa-3,5-diene-1-carboxylate + NAD+ <=> 4-Methylcatechol + CO2 + NADH + H+ (R05292, EC 1.3.1.67). Catalysed by dihydroxycyclohexadiene carboxylate dehydrogenase: benD.
5) New starting compound: o-Toluate => 1,2-Dihydroxy-6-methylcyclohexa-3,5-dienecarboxylate. o-Toluate + Oxygen + NADH + H+ <=> 1,2-Dihydroxy-6-methylcyclohexa-3,5-dienecarboxylate + NAD+ (R05428, EC 1.14.12.-). Catalysed by benzoate/toluate 1,2-dioxygenase subunit alpha: SP68_02905; benzoate/toluate 1,2-dioxygenase subunit beta: SP68_02900; benzoate/toluate 1,2-dioxygenase reductase component: SP68_02895.
6) 1,2-Dihydroxy-6-methylcyclohexa-3,5-dienecarboxylate => 2,3-Dihydroxytoluene. 1,2-Dihydroxy-6-methylcyclohexa-3,5-dienecarboxylate + NAD+ <=> 2,3-Dihydroxytoluene + NADH + CO2 + H+ (R05314, EC 1.3.1.68). Catalysed by dihydroxycyclohexadiene carboxylate dehydrogenase: benD.
7) New starting compound: m-Methylbenzoate => 1,6-Dihydroxy-5-methylcyclohexa-2,4-dienecarboxylate. m-Methylbenzoate + NADH + Oxygen + H+ <=> 1,6-Dihydroxy-5-methylcyclohexa-2,4-dienecarboxylate + NAD+ (R05665, EC 1.14.12.-). Catalysed by benzoate/toluate 1,2-dioxygenase subunit alpha: SP68_02905; benzoate/toluate 1,2-dioxygenase subunit beta: SP68_02900; benzoate/toluate 1,2-dioxygenase reductase component: SP68_02895.
8) 1,6-Dihydroxy-5-methylcyclohexa-2,4-dienecarboxylate => 2,3-Dihydroxytoluene. 1,6-Dihydroxy-5-methylcyclohexa-2,4-dienecarboxylate + NAD+ <=> 2,3-Dihydroxytoluene + CO2 + NADH + H+ (R05309, EC 1.3.1.-). Catalysed by dihydroxycyclohexadiene carboxylate dehydrogenase: benD.

Xylene degradation, xylene => methylbenzoate (module M00537, partly present)
1) p-Xylene => 4-Methylbenzyl alcohol. Reaction R05288. No gene is listed for this step.
2) 4-Methylbenzyl alcohol => p-Tolualdehyde. 4-Methylbenzyl alcohol + NAD+ <=> p-Tolualdehyde + NADH + H+ (R05282, EC 1.1.1.90). Catalysed by aryl-alcohol dehydrogenase: SP68_03250.
3) p-Tolualdehyde => Toluate. p-Tolualdehyde + NADP+ + H2O <=> Toluate + NADPH + H+ (R05289, EC 1.2.1.28). Catalysed by benzaldehyde dehydrogenase (NAD): SP68_03130.
4) New starting compound: o-Xylene => 2-Methylbenzyl alcohol. Reaction R05442. No gene is listed for this step.
5) 2-Methylbenzyl alcohol => 2-Methylbenzaldehyde. 2-Methylbenzyl alcohol + NAD+ <=> 2-Methylbenzaldehyde + NADH + H+ (R05348, EC 1.1.1.90). Catalysed by aryl-alcohol dehydrogenase: SP68_03250.
6) 2-Methylbenzaldehyde => o-Toluate. 2-Methylbenzaldehyde + NADP+ + H2O <=> o-Toluate + NADPH + H+ (R05663, EC 1.2.1.28). Catalysed by benzaldehyde dehydrogenase (NAD): SP68_03130.
7) New starting compound: m-Xylene => 3-Methylbenzyl alcohol. Reaction R05443. No gene is listed for this step.
8) 3-Methylbenzyl alcohol => 3-Methylbenzaldehyde. 3-Methylbenzyl alcohol + NAD+ <=> 3-Methylbenzaldehyde + NADH + H+ (R05347, EC 1.1.1.90). Catalysed by aryl-alcohol dehydrogenase: SP68_03250.
9) 3-Methylbenzaldehyde => m-Methylbenzoate. 3-Methylbenzaldehyde + NADP+ + H2O <=> m-Methylbenzoate + NADPH + H+ (R05664, EC 1.2.1.28). Catalysed by benzaldehyde dehydrogenase (NAD): SP68_03130.

Further reactions
- 2-Hydroxy-2,4-pentadienoate => 4-Hydroxy-2-oxopentanoate. 2-Hydroxy-2,4-pentadienoate + H2O <=> 4-Hydroxy-2-oxopentanoate (R02601, EC 4.2.1.80). Catalysed by 2-keto-4-pentenoate hydratase: SP68_04225.
- 4-Hydroxy-2-oxopentanoate => Pyruvate + Acetaldehyde. Acetaldehyde + Pyruvate <=> 4-Hydroxy-2-oxopentanoate (R00750, EC 4.1.3.39). Catalysed by 4-hydroxy 2-oxovalerate aldolase: SP68_04215.
- Acetaldehyde <=> Acetyl-CoA. Acetaldehyde + CoA + NAD+ <=> Acetyl-CoA + NADH + H+ (R00228, EC 1.2.1.10). Catalysed by acetaldehyde dehydrogenase: SP68_04220.
- 2-Hydroxy-5-methyl-cis,cis-muconate <=> 2-Oxo-5-methyl-cis-muconate (R05389, EC 5.3.2.6). Catalysed by 4-oxalocrotonate tautomerase: SP68_02985, SP68_03840.
- Toluate => cis-1,2-Dihydroxy-4-methylcyclohexa-3,5-diene-1-carboxylate. Toluate + Oxygen + NADPH + H+ <=> cis-1,2-Dihydroxy-4-methylcyclohexa-3,5-diene-1-carboxylate + NADP+ (R05291, EC 1.14.12.-). Catalysed by benzoate/toluate 1,2-dioxygenase subunit alpha: SP68_02905; benzoate/toluate 1,2-dioxygenase subunit beta: SP68_02900; benzoate/toluate 1,2-dioxygenase reductase component: SP68_02895.
- cis-1,2-Dihydroxy-4-methylcyclohexa-3,5-diene-1-carboxylate => 4-Methylcatechol. cis-1,2-Dihydroxy-4-methylcyclohexa-3,5-diene-1-carboxylate + NADP+ <=> 4-Methylcatechol + CO2 + NADPH + H+ (R05293, EC 1.3.1.67). Catalysed by dihydroxycyclohexadiene carboxylate dehydrogenase: benD.

Modules complete in this genome
- Benzoate degradation, benzoate => catechol / methylbenzoate => methylcatechol (M00551)
